Organism: Cyanobacterium aponinum PCC 10605. Proteins placed by automatic annotation (unreviewed entries).

Sub-pathway: L-serine from 3-phospho-D-glycerate
Step 1 of 3: phosphoglycerate dehydrogenase (EC 1.1.1.95); 2-oxoglutarate reductase (EC 1.1.1.399). Genes: Cyan10605_1617 (K9Z3M4)
  (2R)-3-phosphoglycerate + NAD(+) = 3-phosphooxypyruvate + NADH + H(+) [RHEA:12641]
  (R)-2-hydroxyglutarate + NAD(+) = 2-oxoglutarate + NADH + H(+) [RHEA:49612]

Pathway: L-serine biosynthesis (amino-acid biosynthesis) in Cyanobacterium aponinum PCC 10605.
